One subsystem of EMBL GEMs Methyloceanibacter superfactus R 67175, a genome-scale metabolic model of Methyloceanibacter superfactus R 67175: 10 reactions.
The model file names no subsystems; reactions are grouped by the subsystem or pathway that their identifiers have in BiGG, VMH, KEGG or MetaCyc, so a group may be only a fragment of its pathway.

- 3 H+ + (S)-Methylmalonyl-CoA + 2 NADPH + Arachidic acid -> CO2 + CoA + H2O + 2 NADP+ + Methyl behenic acid in the cytosol. FASm220, no gene assigned.
- 3 H+ + (S)-Methylmalonyl-CoA + 2 NADPH + Methyl behenic acid -> CO2 + CoA + H2O + 2 NADP+ + Dimethyl lignoceric acid in the cytosol. FASm240, no gene assigned.
- 3 H+ + (S)-Methylmalonyl-CoA + 2 NADPH + Dimethyl lignoceric acid -> CO2 + CoA + H2O + 2 NADP+ + Tri-methyl hexacosanoate in the cytosol. FASm260, no gene assigned.
- 3 H+ + (S)-Methylmalonyl-CoA + 2 NADPH + Tri-methyl hexacosanoate -> CO2 + CoA + H2O + 2 NADP+ + Tetra-methyl octacosanoate in the cytosol. FASm280, no gene assigned.
- 2 H+ + 2 Tetra-methyl octacosanoate + Phthiocerol A -> 2 H2O + Phthiocerol dimycocerosate A (Mtb) in the cytosol. PDIMAS, no gene assigned.
- 5 L Glutamyl L alanine -> L-Alanine + 5-Oxoproline in the cytosol. GGLUCT2, no gene assigned.
- 14 H+ + 2 Malonyl-CoA + 2 (S)-Methylmalonyl-CoA + 10 NADPH + Eicosanoyl-ACP (n-C20:0) -> 2 CO2 + 4 CoA + 5 H2O + 10 NADP+ + Phthiocerol precursor bound ACP in the cytosol. PREPTHS, no gene assigned.
- H2O + Phthiocerol precursor bound ACP -> Acyl carrier protein + H+ + Phthiocerol precursor in the cytosol. PREPHACPH, no gene assigned.
- H+ + Phthiocerol precursor -> CO2 + Phthiodolone in the cytosol. PHTHDLS, no gene assigned.
- S-Adenosyl-L-methionine + NADPH + Phthiodolone -> S-Adenosyl-L-homocysteine + NADP+ + Phthiocerol A in the cytosol. PHTHS, no gene assigned.

Subsystem: Membrane Metabolism